Glycine cleavage in Variovorax paradoxus B4

Genome GCF_000463015.1 (Betaproteobacteria); 5 of 5 orthologous groups present.

- GcvP1, Glycine cleavage system protein P (pyridoxal-binding), N-terminal domain (COG0403; EC 1.4.4.2): VAPA_RS16800 (WP_021007965.1, 968 aa)
- GcvP2, Glycine cleavage system protein P (pyridoxal-binding), C-terminal domain (COG1003; EC 1.4.4.2): VAPA_RS16800 (WP_021007965.1, 968 aa)
- GcvT, Glycine cleavage system protein T (aminomethyltransferase) (COG0404; EC 2.1.2.10): VAPA_RS16790 (WP_021007963.1, 392 aa)
- GcvH, Glycine cleavage system protein H (lipoate-binding) (COG0509): VAPA_RS16795 (WP_021007964.1, 123 aa)
- Lpd, Dihydrolipoyl dehydrogenase (COG1249; EC 1.8.1.4): VAPA_RS11535 (WP_021006952.1, 609 aa), VAPA_RS11585 (WP_021006962.1, 476 aa), VAPA_RS25230 (WP_021012829.1, 452 aa), VAPA_RS31605 (WP_021004319.1, 462 aa)
